# Streptomycin biosynthesis - Bifidobacterium catenulatum subsp. kashiwanohense JCM 15439 = DSM 21854
KEGG pathway bks00521
Organism: Bifidobacterium catenulatum subsp. kashiwanohense JCM 15439 = DSM 21854 (Prokaryotes > Bacteria > Actinomycetota > Bifidobacterium)
The steps and any description are KEGG's general ones. This genome's genes are matched to them by orthology.
Class: Metabolism > Biosynthesis of other secondary metabolites

[dTDP-L-Rha biosynthesis, Glc-1P => dTDP-L-Rha (module M00793, complete in this genome)]
Step 1: D-Glucose 1-phosphate => dTDP-glucose. dTTP + D-Glucose 1-phosphate <=> Diphosphate + dTDP-glucose (R02328, EC 2.7.7.24). Catalysed by glucose-1-phosphate thymidylyltransferase: BBKW_1606.
Step 2: dTDP-glucose => dTDP-4-oxo-6-deoxy-D-glucose. dTDP-glucose <=> dTDP-4-oxo-6-deoxy-D-glucose + H2O (R06513, EC 4.2.1.46). Catalysed by dTDP-glucose 4,6-dehydratase: BBKW_1608, BBKW_1737.
Step 3: dTDP-4-oxo-6-deoxy-D-glucose <=> dTDP-4-dehydro-beta-L-rhamnose (R06514, EC 5.1.3.13). Catalysed by dTDP-4-dehydrorhamnose 3,5-epimerase/reductase: BBKW_1607.
Step 4: dTDP-4-dehydro-beta-L-rhamnose => dTDP-L-rhamnose. dTDP-L-rhamnose + NADP+ <=> dTDP-4-dehydro-beta-L-rhamnose + NADPH + H+ (R02777, EC 1.1.1.133). Catalysed by dTDP-4-dehydrorhamnose 3,5-epimerase/reductase: BBKW_1607.

[Further reactions]
* D-Glucose 1-phosphate <=> D-Glucose 6-phosphate (R08639, EC 5.4.2.2). Catalysed by phosphoglucomutase: BBKW_0393.
* D-Glucose 6-phosphate <=> 1D-myo-Inositol 3-phosphate (R07324, EC 5.5.1.4). Catalysed by myo-inositol-1-phosphate synthase: BBKW_0161.
* 1D-myo-Inositol 3-phosphate => myo-Inositol. 1D-myo-Inositol 3-phosphate + H2O <=> myo-Inositol + Orthophosphate (R01187, EC 3.1.3.25). Catalysed by myo-inositol-1(or 4)-monophosphatase: BBKW_0613.
* D-Glucose => D-Glucose 6-phosphate. ATP + D-Glucose <=> ADP + D-Glucose 6-phosphate (R00299, EC 2.7.1.2). Catalysed by glucokinase: BBKW_1887.

[Modules complete in this genome]
* dTDP-L-Rha biosynthesis, Glc-1P => dTDP-L-Rha (M00793)
